Hydrogen sulfide biosynthesis in Acrocephalus arundinaceus

Class: Sulfur metabolism. Proteins placed by automatic annotation (unreviewed entries).

Sub-pathway: sulfite from sulfate
Step 2 of 3: adenylyl-sulfate kinase (EC 2.7.1.25). Genes: Papss2 (ACRARU_R10428, A0A7K7PJZ8)
  adenosine 5'-phosphosulfate + ATP = 3'-phosphoadenylyl sulfate + ADP + H(+) [RHEA:24152]
